Calcium signaling pathway - Manis javanica (Malayan pangolin)
KEGG pathway mjv04020
Organism: Manis javanica (Malayan pangolin) (Eukaryotes > Animals > Mammals > Pholidota)
Derived from the reference map by orthology, which does not show that the pathway is active here.
Class: Environmental Information Processing > Signal transduction

Ca2+ that enters the cell from the outside is a principal source of signal Ca2+. Entry of Ca2+ is driven by the presence of a large electrochemical gradient across the plasma membrane. Cells use this external source of signal Ca2+ by activating various entry channels with widely different properties. The voltage-operated channels (VOCs) are found in excitable cells and generate the rapid Ca2+ fluxes that control fast cellular processes. There are many other Ca2+-entry channels, such as the receptor-operated channels (ROCs), for example the NMDA (N-methyl-D-aspartate) receptors (NMDARs) that respond to glutamate. There also are second-messenger-operated channels (SMOCs) and store-operated channels (SOCs). The other principal source of Ca2+ for signalling is the internal stores that are located primarily in the endoplasmic/sarcoplasmic reticulum (ER/SR), in which inositol-1,4,5-trisphosphate receptors (IP3Rs) or ryanodine receptors (RYRs) regulate the release of Ca2+. The principal activator of these channels is Ca2+ itself and this process of Ca2+-induced Ca2+ release is central to the mechanism of Ca2+ signalling. Various second messengers or modulators also control the release of Ca2+. IP3, which is generated by pathways using different isoforms of phospholipase C (PLCbeta, delta, epsilon, gamma and zeta), regulates the IP3Rs. Cyclic ADP-ribose (cADPR) releases Ca2+ via RYRs. Nicotinic acid adenine dinucleotide phosphate (NAADP) may activate a distinct Ca2+ release mechanism on separate acidic Ca2+ stores. Ca2+ release via the NAADP-sensitive mechanism may also feedback onto either RYRs or IP3Rs. cADPR and NAADP are generated by CD38. This enzyme might be sensitive to the cellular metabolism, as ATP and NADH inhibit it. The influx of Ca2+ from the environment or release from internal stores causes a very rapid and dramatic increase in cytoplasmic calcium concentration, which has been widely exploited for signal transduction. Some proteins, such as troponin C (TnC) involved in muscle contraction, directly bind to and sense Ca2+. However, in other cases Ca2+ is sensed through intermediate calcium sensors such as calmodulin (CALM).

[Interactions and regulation (reference wiring, genes placed by orthology)]
  SLC8A3/SLC8A1/SLC8A2 is linked to Sodium cation and Calcium cation (relation type not given).
  Calcium cation is linked to PLCD1/PLCD4/PLCD3 and MCU (relation type not given).
  PLCD1/PLCD4/PLCD3 is linked to ITPR1/ITPR2/ITPR3 via D-myo-Inositol 1,4,5-trisphosphate.
  PLCD1/PLCD4/PLCD3 is linked to PRKCA/PRKCB/PRKCG via Diacylglycerol.
  ITPR1/ITPR2/ITPR3 is linked to Calcium cation (relation type not given).
  PRKCA/PRKCB/PRKCG is linked to Calcium cation (relation type not given).
  CHRM1 group (CHRM1, CHRM3, CHRM5, ADRB1, ADRB2, ADRB3, DRD1, HRH2, HTR4, HTR5A, HTR6, HTR7, ADORA2A, ADORA2B, DRD5, 108395158 [HTR5]) activates GNAL/108406177 [GNAS]/108406179 [GNAS].
  GNAL/108406177 [GNAS]/108406179 [GNAS] activates ADCY1 group (ADCY1, ADCY2, ADCY3, ADCY4, ADCY7, ADCY8, ADCY9).
  ADCY1 group is linked to PRKACB via 3',5'-Cyclic AMP.
  PRKACB inhibits PLN by phosphorylation.
  PLN inhibits ATP2A1/ATP2A2/ATP2A3.
  ATP2A1/ATP2A2/ATP2A3 is linked to Calcium cation (relation type not given).
  ATP2B3 group (ATP2B3, ATP2B1, ATP2B2, ATP2B4) is linked to Calcium cation (relation type not given).
  STIM1/STIM2 activates ORAI2/ORAI3/108390400 [ORAI1].
  ORAI2/ORAI3/108390400 [ORAI1] is linked to Calcium cation (relation type not given).
  SLN group (SLN, MRLN, ARLN, ERLN) inhibits ATP2A1/ATP2A2/ATP2A3.
  The complex of VDAC1/VDAC2/VDAC3 + PPIF + SLC25A5 group (SLC25A5, SLC25A6, SLC25A31, SLC25A4) is linked to Calcium cation (relation type not given).
  TNNC1/TNNC2 is linked to Calcium cation (relation type not given).
  CACNA1C group (CACNA1C, CACNA1D, CACNA1F, CACNA1S) is linked to Calcium cation (relation type not given).
  CACNA1C group activates RYR1/RYR2/RYR3.
  RYR1/RYR2/RYR3 is linked to Calcium cation (relation type not given).
  CACNA1A/CACNA1B/CACNA1E is linked to Calcium cation (relation type not given).
  CACNA1G/CACNA1H/CACNA1I is linked to Calcium cation (relation type not given).
  CHRNA7 group (CHRNA7, GRIN1, GRIN2A, GRIN2B, GRIN2C, GRIN2D, GRIN3A, GRIN3B, P2RX1, P2RX3, P2RX4, P2RX5, P2RX6, P2RX7, 108390424 [P2RX2]) is linked to Calcium cation (relation type not given).
  HRC binds TRDN.
  HRC binds ATP2A1/ATP2A2/ATP2A3.
  PHKG2 group (PHKG2, PHKG1, PHKB, PHKA1, PHKA2) binds CALM1 group (CALM1, CALM2, CALM3, CALML4, 140847875 [CALM], 140847877 [CALM]).
  CALM1 group activates MYLK4/MYLK2/MYLK3, PDE1A/PDE1C/PDE1B and ADCY1/ADCY3/ADCY8.
  CALM1 group is linked to Calcium cation (relation type not given).
  CALM1 group binds NOS1/NOS2/NOS3.
  PPP3CA group (PPP3CA, PPP3CC, PPP3CB, PPP3R2, PPP3R1) binds CALM1 group.
  PPP3CA group activates NFATC1 group (NFATC1, NFATC2, NFATC3, NFATC4) and TFEB by dephosphorylation.
  CAMK1G group (CAMK1G, CAMK1D, CAMK1, CAMK2A, CAMK2B, CAMK2G, CAMK2D, CAMK4) binds CALM1 group.
  EGF group (EGF, TGFA, PDGFA, PDGFB, PDGFD, PDGFC, FGF1, FGF2, FGF18, FGF4, FGF9, FGF20, FGF3, FGF5, FGF17, FGF10, FGF16, FGF8, FGF6, FGF7, FGF19, FGF21, FGF23, VEGFA, VEGFB, VEGFD, VEGFC, NGF, HGF, MST1, GDNF) activates EGFR group (EGFR, ERBB2, ERBB3, ERBB4, PDGFRA, PDGFRB, FGFR1, FGFR2, FGFR3, FGFR4, FLT1, FLT4, KDR, NTRK1, NTRK2, NTRK3, MET, MST1R, RET).
  EGFR group activates PLCG1/PLCG2.
  PLCG1/PLCG2 is linked to ITPR1/ITPR2/ITPR3 via D-myo-Inositol 1,4,5-trisphosphate.
  PLCG1/PLCG2 is linked to PRKCA/PRKCB/PRKCG via Diacylglycerol.
  F2R group (F2R, CHRM1, CHRM2, CHRM3, ADRA1A, ADRA1B, ADRA1D, HRH1, HTR2A, HTR2C, HTR2B, AGTR1, GRPR, CCKAR, CCKBR, CXCR4, EDNRA, EDNRB, NTSR1, TACR1, TACR3, AVPR1A, AVPR1B, OXTR, LHCGR, PTGER3, PTGFR, TBXA2R, PTAFR, TRHR, LTB4R2, CYSLTR1, CYSLTR2, GRM1, GRM5, 108398692 [BDKRB2]) activates GNA11 group (GNA11, GNA14, GNA15, 108397041 [GNAQ]).
  GNA11 group activates PLCB1 group (PLCB1, PLCB4, PLCB2, PLCB3).
  PLCB1 group is linked to ITPR1/ITPR2/ITPR3 via D-myo-Inositol 1,4,5-trisphosphate.
  PLCB1 group is linked to PRKCA/PRKCB/PRKCG via Diacylglycerol.
  PLCE1 is linked to ITPR1/ITPR2/ITPR3 via D-myo-Inositol 1,4,5-trisphosphate.
  PLCE1 is linked to PRKCA/PRKCB/PRKCG via Diacylglycerol.
  PLCE1 is linked to 3',5'-Cyclic AMP (relation type not given).
  PLCZ1 is linked to ITPR1/ITPR2/ITPR3 via D-myo-Inositol 1,4,5-trisphosphate.
  PLCZ1 is linked to PRKCA/PRKCB/PRKCG via Diacylglycerol.
  CASQ1/CASQ2 binds the complex of TRDN + ASPH + RYR1/RYR2/RYR3.
  PTK2B is linked to Calcium cation (relation type not given).
  CD38 is linked to RYR1/RYR2/RYR3 via Cyclic ADP-ribose.
  CD38 is linked to ATP and NADH (relation type not given).
  CD38 is linked to TPCN1/TPCN2 via Nicotinic acid adenine dinucleotide phosphate.
  TPCN1/TPCN2 is linked to Calcium cation (relation type not given).
  SPHK2/SPHK1 is linked to Sphingosine 1-phosphate (relation type not given).
  1-Phosphatidyl-1D-myo-inositol 3,5-bisphosphate is linked to TPCN1/TPCN2 and MCOLN1/MCOLN2/MCOLN3 (relation type not given).
  MCOLN1/MCOLN2/MCOLN3 is linked to Calcium cation (relation type not given).
  ITPKC/ITPKB/ITPKA is linked to Calcium cation (relation type not given).

[Genes]
  NTRK1 (108383338): high affinity nerve growth factor receptor [K03176; EC 2.7.10.1]
  ATP2B3 (108383479): plasma membrane calcium-transporting ATPase 3 isoform X1 [K05850; EC 7.2.2.10]
  F2R (108383641): proteinase-activated receptor 1 isoform X2 [K03914]
  ORAI2 (108383779): protein orai-2 isoform X1 [K16057]
  FGFR3 (108383914): fibroblast growth factor receptor 3 isoform X1 [K05094; EC 2.7.10.1]
  FGF18 (108383974): fibroblast growth factor 18 isoform X2 [K04358]
  DRD5 (108384084): D(1B) dopamine receptor [K05840]
  PLCZ1 (108384333): 1-phosphatidylinositol 4,5-bisphosphate phosphodiesterase zeta-1 isoform X1 [K05861; EC 3.1.4.11]
  ADRB1 (108384355): beta-1 adrenergic receptor [K04141]
  STIM1 (108384363): stromal interaction molecule 1 isoform X2 [K16059]
  VEGFD (108384371): vascular endothelial growth factor D [K05449]
  CAMK1G (108384500): calcium/calmodulin-dependent protein kinase type 1G isoform X1 [K08794; EC 2.7.11.17]
  ITPKC (108384525): inositol-trisphosphate 3-kinase C [K00911; EC 2.7.1.127]
  P2RX4 (108384599): P2X purinoceptor 4 isoform X1 [K05218]
  TRDN (108384900): triadin isoform X1 [K23449]
  LHCGR (108384953): lutropin-choriogonadotropic hormone receptor isoform X2 [K04248]
  TPCN2 (108385313): two pore channel protein 2 isoform X1 [K14077]
  MYLK4 (108385316): myosin light chain kinase family member 4 isoform X1 [K00907; EC 2.7.11.18]
  FLT1 (108385338): vascular endothelial growth factor receptor 1 isoform X1 [K05096; EC 2.7.10.1]
  PHKG2 (108385379): phosphorylase b kinase gamma catalytic chain, liver/testis isoform [K00871; EC 2.7.11.19]
  PDGFRB (108385397): platelet-derived growth factor receptor beta isoform X1 [K05089; EC 2.7.10.1]
  CAMK2A (108385398): calcium/calmodulin-dependent protein kinase type II subunit alpha isoform X1 [K04515; EC 2.7.11.17]
  ORAI3 (108385474): protein orai-3 [K16058]
  EDNRA (108385478): endothelin-1 receptor [K04197]
  ATP2A1 (108385494): sarcoplasmic/endoplasmic reticulum calcium ATPase 1 isoform X1 [K05853; EC 7.2.2.10]
  CACNA1E (108385633): voltage-dependent R-type calcium channel subunit alpha-1E isoform X1 [K04852]
  PRKCB (108385666): protein kinase C beta type isoform X1 [K19662; EC 2.7.11.13]
  PDGFRA (108385741): platelet-derived growth factor receptor alpha [K04363; EC 2.7.10.1]
  GRIN2C (108385884): glutamate receptor ionotropic, NMDA 2C isoform X1 [K05211]
  NFATC1 (108385943): nuclear factor of activated T-cells, cytoplasmic 1 isoform X2 [K04446]
  NGF (108386081): beta-nerve growth factor [K02582]
  P2RX7 (108386280): P2X purinoceptor 7 isoform X1 [K05220]
  HTR4 (108386356): 5-hydroxytryptamine receptor 4 isoform X1 [K04160]
  GRIN3A (108386667): glutamate receptor ionotropic, NMDA 3A [K05213]
  PPP3R2 (108386668): LOW QUALITY PROTEIN: calcineurin subunit B type 2 [K06268]
  GRIN2D (108386781): glutamate receptor ionotropic, NMDA 2D [K05212]
  SLC25A5 (108386810): ADP/ATP translocase 2 [K05863]
  GRM5 (108386876): metabotropic glutamate receptor 5 isoform X1 [K04604]
  TPCN1 (108386925): two pore channel protein 1 isoform X1 [K16896]
  CACNA1C (108387253): voltage-dependent L-type calcium channel subunit alpha-1C isoform X1 [K04850]
  PRKCA (108387768): protein kinase C alpha type isoform X2 [K02677; EC 2.7.11.13]
  GNA14 (108387859): guanine nucleotide-binding protein subunit alpha-14 isoform X1 [K04636]
  TGFA (108388206): protransforming growth factor alpha isoform X1 [K08774]
  GRIN1 (108388298): glutamate receptor ionotropic, NMDA 1 isoform X1 [K05208]
  PLCD1 (108388410): 1-phosphatidylinositol 4,5-bisphosphate phosphodiesterase delta-1 isoform X1 [K05857; EC 3.1.4.11]
  ADCY9 (108388549): adenylate cyclase type 9 [K08049; EC 4.6.1.1]
  AGTR1 (108388618): type-1 angiotensin II receptor [K04166]
  CALM1 (108389026): calmodulin-1 [K02183]
  GDNF (108389097): glial cell line-derived neurotrophic factor [K05452]
  FGF4 (108389506): fibroblast growth factor 4 [K04358]
  SLC25A6 (108389683): ADP/ATP translocase 3 [K05863]
  TACR1 (108389979): substance-P receptor [K04222]
  ERBB2 (108390012): receptor tyrosine-protein kinase erbB-2 isoform X1 [K05083; EC 2.7.10.1]
  PDGFD (108390154): platelet-derived growth factor D isoform X3 [K05450]
  AVPR1B (108390194): vasopressin V1b receptor [K04227]
  108390400: calcium release-activated calcium channel protein 1 [K16056]
  108390424: P2X purinoceptor 2 [K05216]
  PLCD4 (108390511): 1-phosphatidylinositol 4,5-bisphosphate phosphodiesterase delta-4 isoform X1 [K05857; EC 3.1.4.11]
  CAMK4 (108390709): calcium/calmodulin-dependent protein kinase type IV isoform X1 [K05869; EC 2.7.11.17]
  TACR3 (108390999): neuromedin-K receptor [K04224]
  FGF1 (108391030): fibroblast growth factor 1 isoform X1 [K18496]
  CASQ2 (108391037): calsequestrin-2 isoform X1 [K23445]
  FGF23 (108391341): fibroblast growth factor 23 [K22428]
  PPP3CA (108391436): protein phosphatase 3 catalytic subunit alpha isoform X1 [K04348; EC 3.1.3.16]
  CALM2 (108391461): calmodulin-2 [K02183]
  VEGFC (108391501): vascular endothelial growth factor C isoform X2 [K05449]
  CHRM2 (108391646): muscarinic acetylcholine receptor M2 [K04130]
  NFATC2 (108391749): nuclear factor of activated T-cells, cytoplasmic 2 isoform X1 [K17332]
  NOS3 (108391841): nitric oxide synthase 3 isoform X2 [K13242; EC 1.14.13.39]
  GRPR (108391991): gastrin-releasing peptide receptor [K04169]
  CYSLTR1 (108392536): cysteinyl leukotriene receptor 1 [K04322]
  RET (108392617): proto-oncogene tyrosine-protein kinase receptor Ret [K05126; EC 2.7.10.1]
  P2RX5 (108392661): P2X purinoceptor 5 isoform X1 [K05219]
  EDNRB (108392827): endothelin receptor type B [K04198]
  TNNC2 (108392913): troponin C, skeletal muscle isoform X1 [K12042]
  FGF9 (108393043): fibroblast growth factor 9 [K04358]
  MYLK2 (108393093): myosin light chain kinase 2, skeletal/cardiac muscle [K00907; EC 2.7.11.18]
  HTR5A (108393105): 5-hydroxytryptamine receptor 5A [K04161]
  SPHK2 (108393157): sphingosine kinase 2 isoform X3 [K04718; EC 2.7.1.91]
  PPP3CC (108393196): serine/threonine-protein phosphatase 2B catalytic subunit gamma isoform isoform X1 [K04348; EC 3.1.3.16]
  TBXA2R (108393272): thromboxane A2 receptor [K04264]
  FGF20 (108393279): fibroblast growth factor 20 [K04358]
  VDAC2 (108393309): non-selective voltage-gated ion channel VDAC2 [K15040]
  MST1 (108393341): hepatocyte growth factor-like protein isoform X1 [K23441]
  PDGFC (108393368): platelet-derived growth factor C isoform X5 [K05450]
  PPIF (108393494): peptidyl-prolyl cis-trans isomerase F, mitochondrial isoform X1 [K09565; EC 5.2.1.8]
  PLCE1 (108393532): 1-phosphatidylinositol 4,5-bisphosphate phosphodiesterase epsilon-1 isoform X2 [K05860; EC 3.1.4.11]
  ADRA1A (108393548): alpha-1A adrenergic receptor isoform X1 [K04135]
  PPP3R1 (108393727): calcineurin subunit B type 1 [K06268]
  SLC8A3 (108393751): sodium/calcium exchanger 3 isoform X1 [K05849]
  SLC8A1 (108393952): sodium/calcium exchanger 1 isoform X2 [K05849]
  CAMK2B (108394027): calcium/calmodulin-dependent protein kinase type II subunit beta isoform X1 [K04515; EC 2.7.11.17]
  HRH1 (108394130): histamine H1 receptor isoform X1 [K04149]
  PLCB1 (108394257): 1-phosphatidylinositol 4,5-bisphosphate phosphodiesterase beta-1 isoform X5 [K05858; EC 3.1.4.11]
  PLCB4 (108394259): 1-phosphatidylinositol 4,5-bisphosphate phosphodiesterase beta-4 isoform X1 [K05858; EC 3.1.4.11]
  PTK2B (108394326): protein-tyrosine kinase 2-beta isoform X1 [K05871; EC 2.7.10.2]
  FGF3 (108394626): fibroblast growth factor 3 [K04358]
  MCU (108394930): calcium uniporter protein, mitochondrial isoform X1 [K20858]
  CHRM3 (108394983): muscarinic acetylcholine receptor M3 [K04131]
  CAMK1D (108394998): calcium/calmodulin-dependent protein kinase type 1D isoform X9 [K08794; EC 2.7.11.17]
  TFEB (108395074): transcription factor EB isoform X1 [K15590]
  108395158: 5-hydroxytryptamine receptor 5 [K04161]
  ASPH (108395459): aspartyl/asparaginyl beta-hydroxylase isoform X14 [K00476; EC 1.14.11.16]
  FGFR2 (108395520): fibroblast growth factor receptor 2 isoform X1 [K05093; EC 2.7.10.1]
  GRIN3B (108395535): glutamate receptor ionotropic, NMDA 3B [K05214]
  PRKCG (108395733): protein kinase C gamma type [K19663; EC 2.7.11.13]
  CYSLTR2 (108395856): cysteinyl leukotriene receptor 2 [K04323]
  ITPR1 (108395952): inositol 1,4,5-trisphosphate-gated calcium channel ITPR1 [K04958]
  CACNA1S (108396001): voltage-dependent L-type calcium channel subunit alpha-1S isoform X1 [K04857]
  SLC25A31 (108396047): ADP/ATP translocase 4 [K05863]
  PHKB (108396139): phosphorylase b kinase regulatory subunit beta isoform X1 [K07190]
  ITPKB (108396216): inositol-trisphosphate 3-kinase B isoform X1 [K00911; EC 2.7.1.127]
  FGF5 (108396343): fibroblast growth factor 5 [K04358]
  PDE1A (108397007): dual specificity calcium/calmodulin-dependent 3',5'-cyclic nucleotide phosphodiesterase 1A isoform X2 [K13755; EC 3.1.4.17]
  108397041: guanine nucleotide-binding protein G(q) subunit alpha [K04634]
  NOS2 (108397044): nitric oxide synthase, inducible isoform X3 [K13241; EC 1.14.13.39]
  CHRM1 (108397051): muscarinic acetylcholine receptor M1 [K04129]
  FGF17 (108397295): fibroblast growth factor 17 isoform X1 [K04358]
  ADCY3 (108397345): adenylate cyclase type 3 isoform X1 [K08043; EC 4.6.1.1]
  PDGFB (108397360): platelet-derived growth factor subunit B isoform X1 [K17386]
  CACNA1I (108397370): voltage-dependent T-type calcium channel subunit alpha-1I isoform X3 [K04856]
  CHRM5 (108397399): muscarinic acetylcholine receptor M5 [K04133]
  NOS1 (108397443): nitric oxide synthase 1 isoform X1 [K13240; EC 1.14.13.39]
  HRH2 (108397514): histamine H2 receptor isoform X1 [K04150]
  DRD1 (108397515): D(1A) dopamine receptor [K04144]
  PTGER3 (108397630): prostaglandin E2 receptor EP3 subtype isoform X6 [K04260]
  ADCY8 (108397669): adenylate cyclase type 8 isoform X1 [K08048; EC 4.6.1.1]
  FGF10 (108397792): fibroblast growth factor 10 [K04358]
  EGFR (108397962): epidermal growth factor receptor isoform X6 [K04361; EC 2.7.10.1]
  ERBB3 (108398133): receptor tyrosine-protein kinase erbB-3 isoform X1 [K05084; EC 2.7.10.1]
  ATP2B1 (108398426): plasma membrane calcium-transporting ATPase 1 isoform X1 [K05850; EC 7.2.2.10]
  FGFR4 (108398432): fibroblast growth factor receptor 4 isoform X1 [K05095; EC 2.7.10.1]
  PHKA1 (108398608): phosphorylase b kinase regulatory subunit alpha, skeletal muscle isoform isoform X1 [K07190]
  SPHK1 (108398675): sphingosine kinase 1 isoform X1 [K04718; EC 2.7.1.91]
  108398692: bradykinin receptor B2 [K03916]
  PPP3CB (108398753): serine/threonine-protein phosphatase 2B catalytic subunit beta isoform isoform X1 [K04348; EC 3.1.3.16]
  CAMK2G (108398760): calcium/calmodulin-dependent protein kinase type II subunit gamma isoform X1 [K04515; EC 2.7.11.17]
  SLC8A2 (108398859): sodium/calcium exchanger 2 isoform X1 [K05849]
  ADORA2A (108398879): adenosine receptor A2a [K04266]
  NTSR1 (108399148): neurotensin receptor type 1 [K04211]
  HGF (108399212): hepatocyte growth factor isoform X1 [K05460]
  ADRA1D (108399239): alpha-1D adrenergic receptor [K04137]
  PTAFR (108399278): platelet-activating factor receptor [K04279]
  MET (108399322): hepatocyte growth factor receptor isoform X1 [K05099; EC 2.7.10.1]
  RYR1 (108399498): ryanodine receptor 1 isoform X1 [K04961]
  HTR7 (108399555): 5-hydroxytryptamine receptor 7 isoform X1 [K04163]
  CACNA1A (108399643): voltage-dependent P/Q-type calcium channel subunit alpha-1A isoform X2 [K04344]
  MCOLN1 (108399684): mucolipin-1 [K04992]
  VDAC3 (108399800): non-selective voltage-gated ion channel VDAC3 isoform X1 [K15041]
  CCKAR (108399802): cholecystokinin receptor type A [K04194]
  HTR2A (108400063): 5-hydroxytryptamine receptor 2A [K04157]
  HRC (108400323): sarcoplasmic reticulum histidine-rich calcium-binding protein [K23450]
  FGF21 (108400332): fibroblast growth factor 21 isoform X2 [K22429]
  NTRK2 (108400418): BDNF/NT-3 growth factors receptor isoform X1 [K04360; EC 2.7.10.1]
  PLCG2 (108400464): 1-phosphatidylinositol 4,5-bisphosphate phosphodiesterase gamma-2 isoform X1 [K05859; EC 3.1.4.11]
  ATP2A2 (108400537): sarcoplasmic/endoplasmic reticulum calcium ATPase 2 [K05853; EC 7.2.2.10]
  ERLN (108400643): endoregulin [K26468]
  KDR (108400781): vascular endothelial growth factor receptor 2 isoform X6 [K05098; EC 2.7.10.1]
  CAMK2D (108400883): calcium/calmodulin-dependent protein kinase type II subunit delta isoform X1 [K04515; EC 2.7.11.17]
  ADRB2 (108400886): beta-2 adrenergic receptor isoform X1 [K04142]
  ERBB4 (108400921): receptor tyrosine-protein kinase erbB-4 isoform X1 [K05085; EC 2.7.10.1]
  RYR3 (108400973): ryanodine receptor 3 isoform X1 [K04963]
  GRM1 (108401022): metabotropic glutamate receptor 1 isoform X1 [K04603]
  CCKBR (108401124): gastrin/cholecystokinin type B receptor isoform X1 [K04195]
  CXCR4 (108401250): C-X-C chemokine receptor type 4 isoform X1 [K04189]
  STIM2 (108401355): stromal interaction molecule 2 isoform X1 [K18196]
  PLCB2 (108401653): 1-phosphatidylinositol 4,5-bisphosphate phosphodiesterase beta-2 isoform X1 [K05858; EC 3.1.4.11]
  OXTR (108401771): oxytocin receptor [K04229]
  RYR2 (108401977): ryanodine receptor 2 isoform X1 [K04962]
  MYLK3 (108402114): myosin light chain kinase 3 isoform X1 [K00907; EC 2.7.11.18]
  NTRK3 (108402158): NT-3 growth factor receptor isoform X1 [K05101; EC 2.7.10.1]
  HTR2C (108402174): 5-hydroxytryptamine receptor 2C [K04157]
  AVPR1A (108402175): vasopressin V1a receptor isoform X1 [K04226]
  CACNA1D (108402355): voltage-dependent L-type calcium channel subunit alpha-1D isoform X1 [K04851]
  FGF16 (108402439): fibroblast growth factor 16 [K04358]
  NFATC3 (108402601): nuclear factor of activated T-cells, cytoplasmic 3 isoform X1 [K17333]
  CACNA1G (108402776): voltage-dependent T-type calcium channel subunit alpha-1G isoform X1 [K04854]
  MST1R (108402850): macrophage-stimulating protein receptor isoform X2 [K05100; EC 2.7.10.1]
  CASQ1 (108402866): calsequestrin-1 isoform X1 [K23468]
  CACNA1H (108402892): voltage-dependent T-type calcium channel subunit alpha-1H isoform X1 [K04855]
  ITPR3 (108402938): inositol 1,4,5-trisphosphate-gated calcium channel ITPR3 isoform X2 [K04960]
  FGFR1 (108403050): fibroblast growth factor receptor 1 isoform X1 [K04362; EC 2.7.10.1]
  ITPR2 (108403293): inositol 1,4,5-trisphosphate-gated calcium channel ITPR2 isoform X1 [K04959]
  PDE1C (108403435): dual specificity calcium/calmodulin-dependent 3',5'-cyclic nucleotide phosphodiesterase 1C isoform X1 [K13755; EC 3.1.4.17]
  ADCY1 (108403511): adenylate cyclase type 1 isoform X1 [K08041; EC 4.6.1.1]
  GNA15 (108403592): guanine nucleotide-binding protein subunit alpha-15 [K04637]
  GNA11 (108403596): guanine nucleotide-binding protein subunit alpha-11 [K04635]
  PLCD3 (108403685): 1-phosphatidylinositol 4,5-bisphosphate phosphodiesterase delta-3 isoform X2 [K05857; EC 3.1.4.11]
  ADRA1B (108403736): alpha-1B adrenergic receptor [K04136]
  MCOLN2 (108403810): mucolipin-2 isoform X1 [K04993]
  MCOLN3 (108403890): mucolipin-3 [K04994]
  ARLN (108403951): sarcoplasmic/endoplasmic reticulum calcium ATPase regulator ARLN [K26467]
  ADORA2B (108403987): adenosine receptor A2b isoform X1 [K04267]
  ATP2A3 (108404162): sarcoplasmic/endoplasmic reticulum calcium ATPase 3 isoform X1 [K05853; EC 7.2.2.10]
  P2RX1 (108404165): P2X purinoceptor 1 isoform X1 [K05215]
  CACNA1F (108404213): voltage-dependent L-type calcium channel subunit alpha-1F isoform X1 [K04853]
  TNNC1 (108404428): troponin C, slow skeletal and cardiac muscles [K05865]
  CACNA1B (108404638): voltage-dependent N-type calcium channel subunit alpha-1B isoform X1 [K04849]
  PTGFR (108404683): prostaglandin F2-alpha receptor [K04262]
  GNAL (108405272): guanine nucleotide-binding protein G(olf) subunit alpha isoform X2 [K04633]
  TRHR (108405357): thyrotropin-releasing hormone receptor isoform X1 [K04282]
  GRIN2A (108405840): glutamate receptor ionotropic, NMDA 2A [K05209]
  FGF8 (108405921): LOW QUALITY PROTEIN: fibroblast growth factor 8 [K04358]
  PHKG1 (108405955): phosphorylase b kinase gamma catalytic chain, skeletal muscle/heart isoform [K00871; EC 2.7.11.19]
  HTR6 (108406037): 5-hydroxytryptamine receptor 6 [K04162]
  CALM3 (108406136): calmodulin-3 [K02183]
  108406177: guanine nucleotide-binding protein G(s) subunit alpha isoform X1 [K04632]
  108406179: neuroendocrine secretory protein 55-like [K04632]
  GRIN2B (108406616): glutamate receptor ionotropic, NMDA 2B [K05210]
  CALML4 (108406654): calmodulin-like protein 4 isoform X1 [K02183]
  VEGFA (108407135): vascular endothelial growth factor A, long form [K05448]
  PLCG1 (108407248): 1-phosphatidylinositol 4,5-bisphosphate phosphodiesterase gamma-1 isoform X3 [K01116; EC 3.1.4.11]
  ADCY7 (108407296): adenylate cyclase type 7 isoform X2 [K08047; EC 4.6.1.1]
  MRLN (108407392): myoregulin [K22643]
  PHKA2 (108407537): phosphorylase b kinase regulatory subunit alpha, liver isoform isoform X1 [K07190]
  VEGFB (108407564): vascular endothelial growth factor B isoform X1 [K16858]
  PLCB3 (108407569): 1-phosphatidylinositol 4,5-bisphosphate phosphodiesterase beta-3 [K05858; EC 3.1.4.11]
  SLN (108407637): sarcolipin [K22642]
  CAMK1 (108407975): calcium/calmodulin-dependent protein kinase type 1 isoform X1 [K08794; EC 2.7.11.17]
  EGF (108408073): LOW QUALITY PROTEIN: pro-epidermal growth factor [K04357]
  ATP2B2 (108408139): plasma membrane calcium-transporting ATPase 2 isoform X1 [K05850; EC 7.2.2.10]
  CD38 (108408183): ADP-ribosyl cyclase/cyclic ADP-ribose hydrolase 1 isoform X2 [K01242; EC 3.2.2.6, 2.4.99.20]
  PRKACB (108408343): cAMP-dependent protein kinase catalytic subunit beta isoform X1 [K04345; EC 2.7.11.11]
  PDE1B (108408529): dual specificity calcium/calmodulin-dependent 3',5'-cyclic nucleotide phosphodiesterase 1B isoform X2 [K13755; EC 3.1.4.17]
  FLT4 (108408755): vascular endothelial growth factor receptor 3 isoform X1 [K05097; EC 2.7.10.1]
  P2RX6 (108408976): P2X purinoceptor 6 isoform X1 [K05221]
  ADRB3 (108409143): beta-3 adrenergic receptor isoform X1 [K04143]
  HTR2B (108409285): 5-hydroxytryptamine receptor 2B isoform X1 [K04157]
  PLN (108409437): phospholamban [K05852]
  ATP2B4 (108409522): plasma membrane calcium-transporting ATPase 4 isoform X1 [K05850; EC 7.2.2.10]
  ADCY2 (108409724): adenylate cyclase type 2 isoform X1 [K08042; EC 4.6.1.1]
  P2RX3 (108409781): P2X purinoceptor 3 [K05217]
  CHRNA7 (108409828): neuronal acetylcholine receptor subunit alpha-7 [K04809]
  SLC25A4 (108410160): ADP/ATP translocase 1 [K05863]
  LTB4R2 (108410205): leukotriene B4 receptor 2 [K04297]
  ADCY4 (108410207): adenylate cyclase type 4 isoform X1 [K08044; EC 4.6.1.1]
  VDAC1 (108410239): non-selective voltage-gated ion channel VDAC1 [K05862]
  FGF2 (118968264): fibroblast growth factor 2 [K18497]
  PDGFA (118970652): platelet-derived growth factor subunit A isoform X1 [K04359]
  FGF6 (118970663): fibroblast growth factor 6 [K04358]
  FGF19 (118971119): fibroblast growth factor 19 [K22603]
  NFATC4 (118972277): nuclear factor of activated T-cells, cytoplasmic 4 [K17334]
  ITPKA (118972461): inositol-trisphosphate 3-kinase A isoform X1 [K00911; EC 2.7.1.127]
  FGF7 (118973114): fibroblast growth factor 7 [K04358]
  140847875: calmodulin [K02183]
  140847877: calmodulin [K02183]

[Compounds on the reference map, across all species]
ATP; NADH; Calcium cation; Diacylglycerol; 3',5'-Cyclic AMP; D-myo-Inositol 1,4,5-trisphosphate; Sodium cation; Sphingosine 1-phosphate; 1-Phosphatidyl-1D-myo-inositol 3,5-bisphosphate; Cyclic ADP-ribose; Nicotinic acid adenine dinucleotide phosphate

[Related pathways]
  MAPK signaling pathway; Phosphatidylinositol signaling system; Apoptosis; Long-term potentiation; Long-term depression
